Organism: Desulfomicrobium norvegicum. Proteins placed by automatic annotation (unreviewed entries).

Sub-pathway: 4-methyl-5-(2-phosphoethyl)-thiazole from 5-(2-hydroxyethyl)-4-methylthiazole
Step 1 of 1: hydroxyethylthiazole kinase (EC 2.7.1.50). Genes: thiM (SAMN05421830_107120, A0A8G2FES0)
  5-(2-hydroxyethyl)-4-methylthiazole + ATP = 4-methyl-5-(2-phosphooxyethyl)-thiazole + ADP + H(+) [RHEA:24212]

Sub-pathway: thiamine phosphate from 4-amino-2-methyl-5-diphosphomethylpyrimidine and 4-methyl-5-(2-phosphoethyl)-thiazole
Step 1 of 1: thiamine phosphate synthase (EC 2.5.1.3). Genes: thiE (SAMN05421830_107121, A0A8G2F7W1)
  4-methyl-5-(2-phosphooxyethyl)-thiazole + 4-amino-2-methyl-5-(diphosphooxymethyl)pyrimidine + H(+) = thiamine phosphate + diphosphate [RHEA:22328]
  2-[(2R,5Z)-2-carboxy-4-methylthiazol-5(2H)-ylidene]ethyl phosphate + 4-amino-2-methyl-5-(diphosphooxymethyl)pyrimidine + 2 H(+) = thiamine phosphate + CO2 + diphosphate [RHEA:47844]
  2-(2-carboxy-4-methylthiazol-5-yl)ethyl phosphate + 4-amino-2-methyl-5-(diphosphooxymethyl)pyrimidine + 2 H(+) = thiamine phosphate + CO2 + diphosphate [RHEA:47848]
Step 1 of 1: thiamine phosphate synthase (EC 2.5.1.3). Genes: thiE (SAMN05421830_12021, A0A8G2F909)
  2-(2-carboxy-4-methylthiazol-5-yl)ethyl phosphate + 4-amino-2-methyl-5-(diphosphooxymethyl)pyrimidine + 2 H(+) = thiamine phosphate + CO2 + diphosphate [RHEA:47848]
  4-methyl-5-(2-phosphooxyethyl)-thiazole + 4-amino-2-methyl-5-(diphosphooxymethyl)pyrimidine + H(+) = thiamine phosphate + diphosphate [RHEA:22328]
  2-[(2R,5Z)-2-carboxy-4-methylthiazol-5(2H)-ylidene]ethyl phosphate + 4-amino-2-methyl-5-(diphosphooxymethyl)pyrimidine + 2 H(+) = thiamine phosphate + CO2 + diphosphate [RHEA:47844]

Not placed at a step:
Member: phosphomethylpyrimidine synthase (EC 4.1.99.17). Genes: thiC (SAMN05421830_10141, A0A8G2BZ92)
  5-amino-1-(5-phospho-beta-D-ribosyl)imidazole + S-adenosyl-L-methionine = 4-amino-2-methyl-5-(phosphooxymethyl)pyrimidine + CO + 5'-deoxyadenosine + formate + L-methionine + 3 H(+) [RHEA:24840]
Member: thiazole synthase (EC 2.8.1.10). Genes: thiG (SAMN05421830_12018, A0A8G2F9F7)
  [ThiS sulfur-carrier protein]-C-terminal-Gly-aminoethanethioate + 2-iminoacetate + 1-deoxy-D-xylulose 5-phosphate = [ThiS sulfur-carrier protein]-C-terminal Gly-Gly + 2-[(2R,5Z)-2-carboxy-4-methylthiazol-5(2H)-ylidene]ethyl phosphate + 2 H2O + H(+) [RHEA:26297]
Other members. Genes: SAMN05421830_107122 (A0A8G2C3N3)

Pathway: thiamine diphosphate biosynthesis (cofactor biosynthesis) in Desulfomicrobium norvegicum.
